# Cell cycle organisation > mitosis and meiosis > meiotic recombination > meiotic crossover > RTR Holliday junction dissolution complex > non-catalytic component RMI1

Organism: Chlamydomonas reinhardtii
Source: MapMan bin assignment (PLAZA 5.0)

Genes assigned to this bin (1):
- CHLRE_17g712450v5 (uncharacterized protein)

Identifier: 13.3.5.5.3.3
Parent bin: Cell cycle organisation > mitosis and meiosis > meiotic recombination > meiotic crossover > RTR Holliday junction dissolution complex
